Lipoprotein biosynthesis (diacylglyceryl transfer) in Flavobacterium araucananum

Class: Protein modification. Proteins placed by automatic annotation (unreviewed entries).

Member: phosphatidylglycerol--prolipoprotein diacylglyceryl transferase (EC 2.5.1.145). Genes: lgt (B0A64_12430, A0A227P703), lgt (B0A64_11800, A0A227P9N8)
  L-cysteinyl-[prolipoprotein] + a 1,2-diacyl-sn-glycero-3-phospho-(1'-sn-glycerol) = an S-1,2-diacyl-sn-glyceryl-L-cysteinyl-[prolipoprotein] + sn-glycerol 1-phosphate + H(+) [RHEA:56712]
